Organism: Streptomonospora alba. Proteins placed by automatic annotation (unreviewed entries).

Sub-pathway: chorismate from D-erythrose 4-phosphate and phosphoenolpyruvate
Step 1 of 7: 3-deoxy-7-phosphoheptulonate synthase (EC 2.5.1.54). Genes: LP52_16235 (A0A0C2G3L9)
  D-erythrose 4-phosphate + phosphoenolpyruvate + H2O = 7-phospho-2-dehydro-3-deoxy-D-arabino-heptonate + phosphate [RHEA:14717]
Step 2 of 7: 3-dehydroquinate synthase (EC 4.2.3.4). Genes: aroB (LP52_11980, A0A0C2FHD1)
  7-phospho-2-dehydro-3-deoxy-D-arabino-heptonate = 3-dehydroquinate + phosphate [RHEA:21968]
Step 3 of 7: 3-dehydroquinate dehydratase (EC 4.2.1.10). Genes: aroQ (LP52_24305, A0A0C2FBQ2)
  3-dehydroquinate = 3-dehydroshikimate + H2O [RHEA:21096]
Step 4 of 7: shikimate dehydrogenase (NADP(+)) (EC 1.1.1.25); quinate/shikimate dehydrogenase [NAD(P)(+)] (EC 1.1.1.282); quinate/shikimate dehydrogenase (NAD(+)) (EC 1.1.1.24). Genes: aroE (LP52_06205, A0A0C2JLJ7)
  shikimate + NADP(+) = 3-dehydroshikimate + NADPH + H(+) [RHEA:17737]
  shikimate + NAD(+) = 3-dehydroshikimate + NADH + H(+) [RHEA:17741]
  L-quinate + NAD(+) = 3-dehydroquinate + NADH + H(+) [RHEA:22364]
Step 5 of 7: shikimate kinase (EC 2.7.1.71). Genes: aroK (LP52_11985, A0A0C2JIF8)
  shikimate + ATP = 3-phosphoshikimate + ADP + H(+) [RHEA:13121]
Step 6 of 7: 3-phosphoshikimate 1-carboxyvinyltransferase (EC 2.5.1.19). Genes: aroA (LP52_04445, A0A0C2JLQ0)
  3-phosphoshikimate + phosphoenolpyruvate = 5-O-(1-carboxyvinyl)-3-phosphoshikimate + phosphate [RHEA:21256]
Step 7 of 7: chorismate synthase (EC 4.2.3.5). Genes: aroC (LP52_11990, A0A0C2JB70)
  5-O-(1-carboxyvinyl)-3-phosphoshikimate = chorismate + phosphate [RHEA:21020]

Pathway: chorismate biosynthesis (metabolic intermediate biosynthesis) in Streptomonospora alba.
